MapMan bin: Phytohormone action > ethylene > perception and signal transduction > signal modulator (ARGOS)
Species: Oryza sativa ssp. japonica
Database: MapMan bin assignment (PLAZA 5.0)
Identifier: 11.5.2.4
Parent bin: Phytohormone action > ethylene > perception and signal transduction

Genes assigned to this bin (6):
- Os11g0247000
- Os12g0210500
- LOC4335949 (protein AUXIN-REGULATED GENE INVOLVED IN ORGAN SIZE-like)
- Os05g0417900
- Os08g0113700
- LOC4324902 (protein AUXIN-REGULATED GENE INVOLVED IN ORGAN SIZE)
